A KEGG organism pathway
Organism: Roseimicrobium sp. ORNL1 (Prokaryotes > Bacteria > Verrucomicrobiota > Roseimicrobium)
Derived from the reference map by orthology, which does not show that the pathway is active here.

[Genes]
recJ (G5S37_01535): single-stranded-DNA-specific exonuclease RecJ [K07462; EC 3.1.-.-]
ssb (G5S37_22015): single-stranded DNA-binding protein [K03111]
recF (G5S37_13050): DNA replication and repair protein RecF [K03629]
recO (G5S37_03475): DNA repair protein RecO [K03584]
recR (G5S37_08065): recombination protein RecR [K06187]
recA (G5S37_23905): recombinase RecA [K03553]
polA (G5S37_18145): DNA polymerase I [K02335; EC 2.7.7.7]
ruvA (G5S37_27380): Holliday junction branch migration protein RuvA [K03550]
ruvB (G5S37_04285): Holliday junction branch migration DNA helicase RuvB [K03551; EC 5.6.2.4]
ruvC (G5S37_25115): crossover junction endodeoxyribonuclease RuvC [K01159; EC 3.1.21.10]
recG (G5S37_24610): ATP-dependent DNA helicase RecG [K03655; EC 5.6.2.4]
G5S37_23385: ATP-dependent RecD-like DNA helicase [K03581; EC 3.1.11.5]
dnaE (G5S37_20370): DNA polymerase III subunit alpha [K02337; EC 2.7.7.7]
dnaN (G5S37_19980): DNA polymerase III subunit beta [K02338; EC 2.7.7.7]
dnaX (G5S37_11885): DNA polymerase III subunit gamma/tau [K02343; EC 2.7.7.7]
holA (G5S37_01460): DNA polymerase III subunit delta [K02340; EC 2.7.7.7]
G5S37_18210: DNA polymerase III subunit [K02341; EC 2.7.7.7]
G5S37_00050: hypothetical protein [K02339; EC 2.7.7.7]
G5S37_30050: hypothetical protein [K02344; EC 2.7.7.7]
priA (G5S37_28145): primosomal protein N' [K04066; EC 5.6.2.4]
G5S37_13170: protein kinase [K04067]

This pathway is Homologous recombination - Roseimicrobium sp. ORNL1.
KEGG pathway roo03440
Class: Genetic Information Processing > Replication and repair

Homologous recombination (HR) is essential for the accurate repair of DNA double-strand breaks (DSBs), potentially lethal lesions. HR takes place in the late S-G2 phase of the cell cycle and involves the generation of a single-stranded region of DNA, followed by strand invasion, formation of a Holliday junction, DNA synthesis using the intact strand as a template, branch migration and resolution. It is investigated that RecA/Rad51 family proteins play a central role. The breast cancer susceptibility protein Brca2 and the RecQ helicase BLM (Bloom syndrome mutated) are tumor suppressors that maintain genome integrity, at least in part, through HR.
